Phospholipid metabolism in Certhia familiaris

Class: Lipid metabolism. Proteins placed by automatic annotation (unreviewed entries).

Member: phosphatidate phosphatase (EC 3.1.3.4); diacylglycerol diphosphate phosphatase (EC 3.6.1.75); 2-lysophosphatidate phosphatase (EC 3.1.3.106). Genes: Plpp1 (CERFAM_R02074, A0A851SQU8)
  a 1,2-diacyl-sn-glycero-3-phosphate + H2O = a 1,2-diacyl-sn-glycerol + phosphate [RHEA:27429]
  1,2-di-(9Z-octadecenoyl)-sn-glycero-3-phosphate + H2O = 1,2-di-(9Z-octadecenoyl)-sn-glycerol + phosphate [RHEA:43244]
  a monoacyl-sn-glycero-3-phosphate + H2O = a monoacylglycerol + phosphate [RHEA:46736]
  an N-acylsphing-4-enine 1-phosphate + H2O = an N-acylsphing-4-enine + phosphate [RHEA:33743]
  1,2-dihexadecanoyl-sn-glycero-3-phosphate + H2O = 1,2-dihexadecanoyl-sn-glycerol + phosphate [RHEA:43236]
  N-(9Z-octadecenoyl)-ethanolamine phosphate + H2O = N-(9Z-octadecenoyl) ethanolamine + phosphate [RHEA:62160]
  N-(octanoyl)-sphing-4-enine-1-phosphate + H2O = N-octanoylsphing-4-enine + phosphate [RHEA:62040]
  (9Z)-octadecenoyl-sn-glycero-3-phosphate + H2O = (9Z-octadecenoyl)-glycerol + phosphate [RHEA:50884]
  sphing-4-enine 1-phosphate + H2O = sphing-4-enine + phosphate [RHEA:27518]
  1-(9Z-octadecenoyl)-sn-glycero-3-phosphate + H2O = 1-(9Z-octadecenoyl)-sn-glycerol + phosphate [RHEA:39835]
  a 1,2-diacyl-sn-glycerol 3-diphosphate + H2O = a 1,2-diacyl-sn-glycero-3-phosphate + phosphate + H(+) [RHEA:27449]
  a 1-acyl-sn-glycero-3-phosphate + H2O = a 1-acyl-sn-glycerol + phosphate [RHEA:33155]
  1-hexadecanoyl-2-(9Z-octadecenoyl)-sn-glycero-3-phosphate + H2O = 1-hexadecanoyl-2-(9Z-octadecenoyl)-sn-glycerol + phosphate [RHEA:41255]
Other members. Genes: Lpcat1 (CERFAM_R01010, A0A851RWN6), Plpp4 (CERFAM_R03075, A0A851SHY0), Plpp5 (CERFAM_R08664, A0A851SJG1)
